UMP biosynthesis via salvage pathway in Desulfuribacillus alkaliarsenatis

Class: Pyrimidine metabolism. Proteins placed by automatic annotation (unreviewed entries).

Sub-pathway: UMP from uracil
Step 1 of 1: uracil phosphoribosyltransferase (EC 2.4.2.9). Genes: upp (BHF68_06805, A0A1E5G1R4)
  UMP + diphosphate = 5-phospho-alpha-D-ribose 1-diphosphate + uracil [RHEA:13017]
